One subsystem of EMBL GEMs Clostridium akagii DSM 12554, a genome-scale metabolic model of Clostridium akagii DSM 12554: 4 reactions and 4 genes.
The model file names no subsystems; reactions are grouped by the subsystem or pathway that their identifiers have in BiGG, VMH, KEGG or MetaCyc, so a group may be only a fragment of its pathway.

reaction | equation | compartment | EC | gene rule | PMID
Beta-glucosidase | H2O + Cellobiose -> 2 D-Glucose | cytosol | 3.2.1.74 | WP_026883806.1 | -
Beta-glucoside kinase | ATP + H2O + Cellobiose -> ADP + D-Glucose 6-phosphate + D-Glucose + H+ | cytosol | - | WP_026881156.1 | -
Alpha glucosidase | H2O + Maltose -> 2 D-Glucose | cytosol | 3.2.1.20 | WP_026884763.1 | -
Maltose phosphorylase | Maltose + Phosphate -> D-Glucose + Beta D Glucose 1 phosphate | cytosol | 2.4.1.8 | WP_026881635.1 | -

Subsystem: Starch and sucrose metabolism